# MICB
Organism: Pan troglodytes

Receptors in cell-cell communication lists:
1. KLRK1 (NKG2-D type II integral membrane protein): listed by ConnectomeDB2025; inferred from the human pair; PMID 10426993, 19329438